Organism: Candidatus Enterovibrio altilux. Proteins placed by automatic annotation (unreviewed entries).

Member: chorismate lyase (EC 4.1.3.40). Genes: ubiC (BTN50_1899, A0A291BBB1)
  chorismate = 4-hydroxybenzoate + pyruvate [RHEA:16505]
Member: 4-hydroxybenzoate polyprenyltransferase (EC 2.5.1.39). Genes: ubiA (BTN50_0936, A0A291B8X7)
  all-trans-octaprenyl diphosphate + 4-hydroxybenzoate = 4-hydroxy-3-(all-trans-octaprenyl)benzoate + diphosphate [RHEA:27782]
Member: 2-methoxy-6-polyprenyl-1,4-benzoquinol methylase (EC 2.1.1.201); demethylmenaquinone methyltransferase (EC 2.1.1.163). Genes: ubiE (BTN50_0777, A0A291B8F0)
  a 2-methoxy-6-(all-trans-polyprenyl)benzene-1,4-diol + S-adenosyl-L-methionine = a 5-methoxy-2-methyl-3-(all-trans-polyprenyl)benzene-1,4-diol + S-adenosyl-L-homocysteine + H(+) [RHEA:28286]
  a 2-demethylmenaquinol + S-adenosyl-L-methionine = a menaquinol + S-adenosyl-L-homocysteine + H(+) [RHEA:42640]
Member: 3-demethylubiquinol 3-O-methyltransferase (EC 2.1.1.64); 2-polyprenyl-6-hydroxyphenol methylase (EC 2.1.1.222). Genes: ubiG (BTN50_1922, A0A291BBE0)
  a 3-demethylubiquinol + S-adenosyl-L-methionine = a ubiquinol + S-adenosyl-L-homocysteine + H(+) [RHEA:44380]
  a 3-(all-trans-polyprenyl)benzene-1,2-diol + S-adenosyl-L-methionine = a 2-methoxy-6-(all-trans-polyprenyl)phenol + S-adenosyl-L-homocysteine + H(+) [RHEA:31411]
Other members. Genes: BTN50_0260 (A0A291B723), BTN50_0259 (A0A291B728), BTN50_0307 (A0A291B767), ubiJ (BTN50_0778, A0A291B8F2), ubiB (BTN50_0779, A0A291B8G7), ubiK (BTN50_1001, A0A291B935), BTN50_1132 (A0A291B9F3)

Pathway: ubiquinone biosynthesis (cofactor biosynthesis) in Candidatus Enterovibrio altilux.
